A KEGG organism pathway
Organism: Corynebacterium imitans (Prokaryotes > Bacteria > Actinomycetota > Corynebacterium)
The steps and any description are KEGG's general ones. This genome's genes are matched to them by orthology.
Only part of this genome's gene assignments is listed here.

[Reaction sequence 1]
1) L-Serine => O-Acetyl-L-serine. L-Serine + Acetyl-CoA <=> O-Acetyl-L-serine + CoA (R00586, EC 2.3.1.30). Catalysed by serine O-acetyltransferase: CIMIT_09820.
2) O-Acetyl-L-serine + Hydrogen sulfide => L-Cysteine. O-Acetyl-L-serine + Hydrogen sulfide <=> L-Cysteine + Acetate (R00897, EC 2.5.1.47). Catalysed by cysteine synthase: CIMIT_09815.

[Reaction sequence 2 (genes listed for only part of it)]
1) Sulfate <=> Adenylyl sulfate. ATP + Sulfate <=> Diphosphate + Adenylyl sulfate (R00529, EC 2.7.7.4). Catalysed by sulfate adenylyltransferase subunit 1: CIMIT_10715; sulfate adenylyltransferase subunit 2: CIMIT_10720.
2) Adenylyl sulfate => 3'-Phosphoadenylyl sulfate. Reaction R00509.
3) 3'-Phosphoadenylyl sulfate => Sulfite. Thioredoxin + 3'-Phosphoadenylyl sulfate <=> Thioredoxin disulfide + Sulfite + Adenosine 3',5'-bisphosphate (R02021, EC 1.8.4.8). Catalysed by phosphoadenosine phosphosulfate reductase: CIMIT_10725.
4) Sulfite <=> Hydrogen sulfide. Hydrogen sulfide + 6 Oxidized ferredoxin + 3 H2O <=> Sulfite + 6 Reduced ferredoxin + 6 H+ (R00859, EC 1.8.7.1). Catalysed by sulfite reductase (ferredoxin): CIMIT_10735.

[Further reactions]
  3'-Phosphoadenylyl sulfate => Adenylyl sulfate. 3'-Phosphoadenylyl sulfate + H2O <=> Adenylyl sulfate + Orthophosphate (R00508, EC 3.1.3.7). Catalysed by 3'(2'), 5'-bisphosphate nucleotidase: CIMIT_03385; bifunctional oligoribonuclease and PAP phosphatase NrnA: CIMIT_07570.
  O-Succinyl-L-homoserine + Hydrogen sulfide => Succinate + L-Homocysteine. O-Succinyl-L-homoserine + Hydrogen sulfide <=> L-Homocysteine + Succinate (R01288, EC 2.5.1.48). Catalysed by cystathionine gamma-synthase: CIMIT_09450.
  Thiosulfate => Sulfite. Thiosulfate + Cyanide ion <=> Sulfite + Thiocyanate (R01931, EC 2.8.1.1). Catalysed by thiosulfate/3-mercaptopyruvate sulfurtransferase: CIMIT_02575, CIMIT_10580.
  L-Homoserine => O-Succinyl-L-homoserine. Succinyl-CoA + L-Homoserine <=> CoA + O-Succinyl-L-homoserine (R01777, EC 2.3.1.46). Catalysed by homoserine O-acetyltransferase/O-succinyltransferase: CIMIT_02395.
  Alkanesulfonate => Sulfite. Alkanesulfonate + Reduced FMN + Oxygen <=> Aldehyde + FMN + Sulfite + H2O (R07210, EC 1.14.14.5). Catalysed by FMN reductase: CIMIT_06925.
  Methanesulfonic acid => Sulfite. Methanesulfonic acid + Reduced FMN + Oxygen <=> FMN + Sulfite + H2O + Formaldehyde (R10206, EC 1.14.14.34, 1.14.14.5). Catalysed by FMN reductase: CIMIT_06925.

This pathway is Sulfur metabolism - Corynebacterium imitans.
KEGG pathway cii00920
Class: Metabolism > Energy metabolism

[Modules complete in this genome]
  Cysteine biosynthesis, serine => cysteine (M00021)
